EMBL GEMs Microbacterium esteraromaticum B Mb 05 01: Central Metabolism
Organism: Microbacterium esteraromaticum B Mb 05 01
4 reactions and 6 genes.
The model file names no subsystems; reactions are grouped by the subsystem or pathway that their identifiers have in BiGG, VMH, KEGG or MetaCyc, so a group may be only a fragment of its pathway.

1. Glycerol-3-phosphate dehydrogenase (FAD), EC 1.1.99.5
   Flavin adenine dinucleotide oxidized + Glycerol 3-phosphate → Dihydroxyacetone phosphate + Flavin adenine dinucleotide reduced  (cytosol)
   Genes: WP_087129721.1

2. Isobutyryl-CoA mutase, EC 5.4.99.13
   Butanoyl-CoA ⇌ Isobutyryl-CoA  (cytosol)

3. Inositol 2-dehydrogenase, EC 1.1.1.18
   Myo-Inositol + Nicotinamide adenine dinucleotide → H+ + Nicotinamide adenine dinucleotide - reduced + 2-Inosose  (cytosol)
   Genes: WP_087131901.1 or WP_087131904.1 or WP_087131906.1

4. 3-oxoacid CoA-transferase (Succinyl-CoA: acetoacetate), EC 2.8.3.5
   Acetoacetate + Succinyl-CoA → Acetoacetyl-CoA + Succinate  (cytosol)
   Genes: WP_087131002.1 and WP_087131227.1

Genes: WP_087129721.1, WP_087131901.1, WP_087131904.1, WP_087131906.1, WP_087131002.1, WP_087131227.1